MapMan bin: Cellular respiration > tricarboxylic acid cycle > isocitrate dehydrogenase heterodimer > catalytic component
Species: Quercus lobata
Database: MapMan bin assignment (PLAZA 5.0)
Identifier: 2.3.3.1
Parent bin: Cellular respiration > tricarboxylic acid cycle > isocitrate dehydrogenase heterodimer

Genes assigned to this bin (2):
- IDH-V (isocitrate dehydrogenase V)
- LOC115973402 (isocitrate dehydrogenase [NAD] catalytic subunit 5, mitochondrial-like)
